A KEGG organism pathway
Organism: Roseburia hominis (Prokaryotes > Bacteria > Clostridia > Roseburia)
Genes are placed on KEGG's reference pathway by orthology. The organism may not use every step.

[Reaction sequence 1]
Step 1: D-Glucose 1-phosphate => dTDP-glucose. dTTP + D-Glucose 1-phosphate <=> Diphosphate + dTDP-glucose (R02328, EC 2.7.7.24). Catalysed by glucose-1-phosphate thymidylyltransferase: RHOM_12370.
Step 2: dTDP-glucose => dTDP-4-oxo-6-deoxy-D-glucose. dTDP-glucose <=> dTDP-4-oxo-6-deoxy-D-glucose + H2O (R06513, EC 4.2.1.46). Catalysed by dTDP-glucose 4,6-dehydratase: RHOM_12375.
Step 3: dTDP-4-oxo-6-deoxy-D-glucose <=> dTDP-4-dehydro-beta-L-rhamnose (R06514, EC 5.1.3.13). Catalysed by dTDP-4-dehydrorhamnose 3,5-epimerase: RHOM_12365, RHOM_12220.
Step 4: dTDP-4-dehydro-beta-L-rhamnose => dTDP-L-rhamnose. dTDP-L-rhamnose + NADP+ <=> dTDP-4-dehydro-beta-L-rhamnose + NADPH + H+ (R02777, EC 1.1.1.133). Catalysed by dTDP-4-dehydrorhamnose reductase: RHOM_12385.

[Further reactions]
  D-Glucose 1-phosphate <=> D-Glucose 6-phosphate (R08639, EC 5.4.2.2). Catalysed by phosphoglucomutase: RHOM_02325, RHOM_11485.
  D-Glucose => D-Glucose 6-phosphate. ATP + D-Glucose <=> ADP + D-Glucose 6-phosphate (R00299, EC 2.7.1.2). Catalysed by glucokinase: RHOM_14130, RHOM_14105.

Name of this pathway: Streptomycin biosynthesis - Roseburia hominis
KEGG pathway rho00521
Class: Metabolism > Biosynthesis of other secondary metabolites

[Modules complete in this genome]
  dTDP-L-Rha biosynthesis, Glc-1P => dTDP-L-Rha (M00793)
